1-deoxy-D-xylulose 5-phosphate biosynthesis in Mycolicibacterium psychrotolerans

Class: Metabolic intermediate biosynthesis. Proteins placed by automatic annotation (unreviewed entries).

Sub-pathway: 1-deoxy-D-xylulose 5-phosphate from D-glyceraldehyde 3-phosphate and pyruvate
Step 1 of 1: 1-deoxy-D-xylulose-5-phosphate synthase (EC 2.2.1.7). Genes: dxs (MPSYJ_42040, A0A7I7MGT3)
  D-glyceraldehyde 3-phosphate + pyruvate + H(+) = 1-deoxy-D-xylulose 5-phosphate + CO2 [RHEA:12605]
